A KEGG organism pathway
Organism: Variovorax sp. PMC12 (Prokaryotes > Bacteria > Betaproteobacteria > Variovorax)
Genes are placed on KEGG's reference pathway by orthology. The organism may not use every step.

[Reactions]
* Propanoyl-CoA <=> Propenoyl-CoA. Electron-transferring flavoprotein + Propanoyl-CoA <=> Reduced electron-transferring flavoprotein + Propenoyl-CoA (R04432, EC 1.3.8.1). Catalysed by butyryl-CoA dehydrogenase: C4F17_22410.
* Propenoyl-CoA <=> 3-Hydroxypropionyl-CoA. 3-Hydroxypropionyl-CoA <=> Propenoyl-CoA + H2O (R03045, EC 4.2.1.17). Catalysed by enoyl-CoA hydratase: C4F17_22965; 3-hydroxyacyl-CoA dehydrogenase / enoyl-CoA hydratase / 3-hydroxybutyryl-CoA epimerase: C4F17_30850.
* 3-Oxopropanoate => Acetyl-CoA. 3-Oxopropanoate + CoA + NAD+ <=> Acetyl-CoA + CO2 + NADH + H+ (R00705, EC 1.2.1.18, 1.2.1.27). Catalysed by malonate-semialdehyde dehydrogenase (acetylating) / methylmalonate-semialdehyde dehydrogenase: mmsA (C4F17_01995), mmsA (C4F17_17265).
* 3-Oxopropanoate => Acetyl-CoA. 3-Oxopropanoate + CoA + NADP+ <=> Acetyl-CoA + CO2 + NADPH + H+ (R00706, EC 1.2.1.18). Catalysed by malonate-semialdehyde dehydrogenase (acetylating) / methylmalonate-semialdehyde dehydrogenase: mmsA.
* 3-Oxopropanoate <=> beta-Alanine. L-Alanine + 3-Oxopropanoate <=> Pyruvate + beta-Alanine (R00907, EC 2.6.1.18). Catalysed by beta-alanine--pyruvate transaminase: C4F17_10525, C4F17_22075.
* beta-Alanine <=> 3-Oxopropanoate. beta-Alanine + 2-Oxoglutarate <=> 3-Oxopropanoate + L-Glutamate (R00908, EC 2.6.1.19). Catalysed by 4-aminobutyrate aminotransferase: C4F17_29255.
* beta-Alanine => Pantothenate. ATP + (R)-Pantoate + beta-Alanine <=> AMP + Diphosphate + Pantothenate (R02473, EC 6.3.2.1). Catalysed by pantoate--beta-alanine ligase: C4F17_25145.
* Malonyl-CoA => Acetyl-CoA. Malonyl-CoA <=> Acetyl-CoA + CO2 (R00233, EC 4.1.1.9). Catalysed by malonyl-CoA decarboxylase: C4F17_06970.
* 5,6-Dihydrouracil <=> 3-Ureidopropionate. 5,6-Dihydrouracil + H2O <=> 3-Ureidopropionate (R02269, EC 3.5.2.2). Catalysed by dihydropyrimidinase: hydA (C4F17_31590).
* 3-Ureidopropionate <=> beta-Alanine. 3-Ureidopropionate + H2O <=> beta-Alanine + CO2 + Ammonia (R00905, EC 3.5.1.6). Catalysed by beta-ureidopropionase / N-carbamoyl-L-amino-acid hydrolase: C4F17_03360, C4F17_10485, uraD (C4F17_30165).
* 3-Aminopropanal => beta-Alanine. 3-Aminopropanal + NAD+ + H2O <=> beta-Alanine + NADH + H+ (R00904, EC 1.2.1.3). Catalysed by aldehyde dehydrogenase (NAD+): C4F17_03605, C4F17_10315, C4F17_23435, C4F17_26310, C4F17_28600, C4F17_32555.
* 4-Aminobutyraldehyde => 4-Aminobutanoate. 4-Aminobutyraldehyde + NAD+ + H2O <=> 4-Aminobutanoate + NADH + H+ (R02549, EC 1.2.1.3). Catalysed by aldehyde dehydrogenase (NAD+): C4F17_03605, C4F17_10315, C4F17_23435, C4F17_26310, C4F17_28600, C4F17_32555.

Name of this pathway: beta-Alanine metabolism - Variovorax sp. PMC12
KEGG pathway vam00410
Class: Metabolism > Metabolism of other amino acids
